Sme2.5_04829.1_g00004.1 targets (part 2 of 2)
Solanum melongena, PlantRegMap

Method: promoter scan with the factor's binding motif, no further support

Genes with the motif in their promoter, continued:
Sme2.5_04752.1_g00002.1, Sme2.5_04755.1_g00002.1, Sme2.5_04795.1_g00001.1, Sme2.5_04795.1_g00005.1, Sme2.5_04797.1_g00003.1, Sme2.5_04861.1_g00001.1, Sme2.5_04861.1_g00005.1, Sme2.5_04861.1_g00007.1, Sme2.5_04865.1_g00002.1, Sme2.5_04888.1_g00002.1, Sme2.5_04913.1_g00001.1, Sme2.5_04922.1_g00003.1, Sme2.5_04926.1_g00002.1, Sme2.5_04934.1_g00002.1, Sme2.5_04938.1_g00005.1, Sme2.5_04947.1_g00002.1, Sme2.5_05005.1_g00007.1, Sme2.5_05020.1_g00003.1, Sme2.5_05027.1_g00002.1, Sme2.5_05037.1_g00003.1, Sme2.5_05039.1_g00005.1, Sme2.5_05049.1_g00002.1, Sme2.5_05059.1_g00010.1, Sme2.5_05081.1_g00004.1, Sme2.5_05083.1_g00001.1,
Sme2.5_05112.1_g00004.1, Sme2.5_05130.1_g00002.1, Sme2.5_05141.1_g00004.1, Sme2.5_05191.1_g00004.1, Sme2.5_05223.1_g00003.1, Sme2.5_05223.1_g00004.1, Sme2.5_05225.1_g00008.1, Sme2.5_05229.1_g00004.1, Sme2.5_05243.1_g00002.1, Sme2.5_05245.1_g00002.1, Sme2.5_05249.1_g00003.1, Sme2.5_05249.1_g00005.1, Sme2.5_05262.1_g00004.1, Sme2.5_05278.1_g00002.1, Sme2.5_05299.1_g00003.1, Sme2.5_05311.1_g00006.1, Sme2.5_05347.1_g00002.1, Sme2.5_05347.1_g00003.1, Sme2.5_05408.1_g00003.1, Sme2.5_05420.1_g00003.1, Sme2.5_05445.1_g00004.1, Sme2.5_05449.1_g00002.1, Sme2.5_05459.1_g00004.1, Sme2.5_05470.1_g00003.1, Sme2.5_05474.1_g00003.1,
Sme2.5_05494.1_g00002.1, Sme2.5_05525.1_g00002.1, Sme2.5_05526.1_g00001.1, Sme2.5_05559.1_g00002.1, Sme2.5_05600.1_g00009.1, Sme2.5_05600.1_g00010.1, Sme2.5_05612.1_g00004.1, Sme2.5_05634.1_g00005.1, Sme2.5_05647.1_g00002.1, Sme2.5_05648.1_g00002.1, Sme2.5_05648.1_g00003.1, Sme2.5_05653.1_g00005.1, Sme2.5_05659.1_g00002.1, Sme2.5_05664.1_g00001.1, Sme2.5_05683.1_g00002.1, Sme2.5_05703.1_g00002.1, Sme2.5_05726.1_g00002.1, Sme2.5_05746.1_g00005.1, Sme2.5_05790.1_g00005.1, Sme2.5_05790.1_g00006.1, Sme2.5_05806.1_g00002.1, Sme2.5_05815.1_g00001.1, Sme2.5_05815.1_g00002.1, Sme2.5_05830.1_g00005.1, Sme2.5_05838.1_g00001.1,
Sme2.5_05841.1_g00005.1, Sme2.5_05860.1_g00003.1, Sme2.5_05887.1_g00007.1, Sme2.5_05901.1_g00004.1, Sme2.5_05920.1_g00003.1, Sme2.5_05946.1_g00001.1, Sme2.5_05954.1_g00001.1, Sme2.5_05957.1_g00001.1, Sme2.5_05964.1_g00004.1, Sme2.5_05974.1_g00006.1, Sme2.5_05987.1_g00001.1, Sme2.5_06000.1_g00001.1, Sme2.5_06000.1_g00002.1, Sme2.5_06002.1_g00005.1, Sme2.5_06003.1_g00003.1, Sme2.5_06009.1_g00005.1, Sme2.5_06039.1_g00001.1, Sme2.5_06057.1_g00003.1, Sme2.5_06063.1_g00002.1, Sme2.5_06083.1_g00005.1, Sme2.5_06093.1_g00001.1, Sme2.5_06099.1_g00002.1, Sme2.5_06133.1_g00002.1, Sme2.5_06168.1_g00003.1, Sme2.5_06189.1_g00007.1,
Sme2.5_06189.1_g00008.1, Sme2.5_06209.1_g00001.1, Sme2.5_06229.1_g00003.1, Sme2.5_06231.1_g00001.1, Sme2.5_06238.1_g00001.1, Sme2.5_06238.1_g00003.1, Sme2.5_06242.1_g00001.1, Sme2.5_06244.1_g00002.1, Sme2.5_06246.1_g00001.1, Sme2.5_06261.1_g00002.1, Sme2.5_06267.1_g00005.1, Sme2.5_06282.1_g00002.1, Sme2.5_06315.1_g00001.1, Sme2.5_06335.1_g00001.1, Sme2.5_06357.1_g00001.1, Sme2.5_06358.1_g00002.1, Sme2.5_06383.1_g00005.1, Sme2.5_06404.1_g00003.1, Sme2.5_06410.1_g00002.1, Sme2.5_06413.1_g00005.1, Sme2.5_06424.1_g00001.1, Sme2.5_06429.1_g00004.1, Sme2.5_06457.1_g00001.1, Sme2.5_06468.1_g00002.1, Sme2.5_06483.1_g00001.1,
Sme2.5_06498.1_g00001.1, Sme2.5_06504.1_g00006.1, Sme2.5_06534.1_g00001.1, Sme2.5_06566.1_g00004.1, Sme2.5_06591.1_g00001.1, Sme2.5_06591.1_g00002.1, Sme2.5_06605.1_g00005.1, Sme2.5_06609.1_g00002.1, Sme2.5_06614.1_g00003.1, Sme2.5_06619.1_g00008.1, Sme2.5_06622.1_g00005.1, Sme2.5_06633.1_g00004.1, Sme2.5_06663.1_g00007.1, Sme2.5_06725.1_g00002.1, Sme2.5_06734.1_g00002.1, Sme2.5_06755.1_g00003.1, Sme2.5_06756.1_g00006.1, Sme2.5_06777.1_g00001.1, Sme2.5_06778.1_g00003.1, Sme2.5_06778.1_g00004.1, Sme2.5_06789.1_g00004.1, Sme2.5_06834.1_g00002.1, Sme2.5_06839.1_g00005.1, Sme2.5_06839.1_g00006.1, Sme2.5_06862.1_g00001.1,
Sme2.5_06887.1_g00001.1, Sme2.5_06905.1_g00002.1, Sme2.5_06926.1_g00005.1, Sme2.5_06926.1_g00006.1, Sme2.5_06952.1_g00002.1, Sme2.5_06965.1_g00001.1, Sme2.5_06970.1_g00004.1, Sme2.5_06974.1_g00002.1, Sme2.5_07000.1_g00001.1, Sme2.5_07016.1_g00003.1, Sme2.5_07039.1_g00002.1, Sme2.5_07041.1_g00002.1, Sme2.5_07073.1_g00002.1, Sme2.5_07106.1_g00002.1, Sme2.5_07134.1_g00001.1, Sme2.5_07140.1_g00003.1, Sme2.5_07159.1_g00001.1, Sme2.5_07159.1_g00004.1, Sme2.5_07171.1_g00002.1, Sme2.5_07181.1_g00005.1, Sme2.5_07183.1_g00001.1, Sme2.5_07214.1_g00003.1, Sme2.5_07221.1_g00002.1, Sme2.5_07251.1_g00003.1, Sme2.5_07261.1_g00002.1,
Sme2.5_07285.1_g00003.1, Sme2.5_07307.1_g00003.1, Sme2.5_07311.1_g00003.1, Sme2.5_07313.1_g00005.1, Sme2.5_07342.1_g00004.1, Sme2.5_07350.1_g00001.1, Sme2.5_07417.1_g00002.1, Sme2.5_07417.1_g00005.1, Sme2.5_07417.1_g00006.1, Sme2.5_07417.1_g00007.1, Sme2.5_07453.1_g00001.1, Sme2.5_07481.1_g00002.1, Sme2.5_07496.1_g00003.1, Sme2.5_07504.1_g00002.1, Sme2.5_07536.1_g00001.1, Sme2.5_07541.1_g00002.1, Sme2.5_07544.1_g00005.1, Sme2.5_07547.1_g00002.1, Sme2.5_07548.1_g00001.1, Sme2.5_07559.1_g00003.1, Sme2.5_07580.1_g00002.1, Sme2.5_07584.1_g00001.1, Sme2.5_07610.1_g00004.1, Sme2.5_07652.1_g00002.1, Sme2.5_07677.1_g00003.1,
Sme2.5_07682.1_g00004.1, Sme2.5_07763.1_g00003.1, Sme2.5_07766.1_g00001.1, Sme2.5_07779.1_g00002.1, Sme2.5_07814.1_g00003.1, Sme2.5_07818.1_g00003.1, Sme2.5_07837.1_g00005.1, Sme2.5_07881.1_g00007.1, Sme2.5_07959.1_g00001.1, Sme2.5_08003.1_g00001.1, Sme2.5_08004.1_g00003.1, Sme2.5_08019.1_g00002.1, Sme2.5_08036.1_g00002.1, Sme2.5_08043.1_g00001.1, Sme2.5_08043.1_g00003.1, Sme2.5_08063.1_g00002.1, Sme2.5_08070.1_g00001.1, Sme2.5_08075.1_g00003.1, Sme2.5_08076.1_g00004.1, Sme2.5_08076.1_g00005.1, Sme2.5_08089.1_g00003.1, Sme2.5_08105.1_g00001.1, Sme2.5_08163.1_g00003.1, Sme2.5_08202.1_g00003.1, Sme2.5_08221.1_g00001.1,
Sme2.5_08222.1_g00001.1, Sme2.5_08250.1_g00001.1, Sme2.5_08256.1_g00002.1, Sme2.5_08268.1_g00002.1, Sme2.5_08293.1_g00001.1, Sme2.5_08301.1_g00003.1, Sme2.5_08326.1_g00002.1, Sme2.5_08356.1_g00004.1, Sme2.5_08365.1_g00005.1, Sme2.5_08368.1_g00002.1, Sme2.5_08414.1_g00003.1, Sme2.5_08437.1_g00004.1, Sme2.5_08457.1_g00001.1, Sme2.5_08463.1_g00001.1, Sme2.5_08473.1_g00003.1, Sme2.5_08473.1_g00004.1, Sme2.5_08486.1_g00002.1, Sme2.5_08489.1_g00002.1, Sme2.5_08491.1_g00001.1, Sme2.5_08515.1_g00002.1, Sme2.5_08518.1_g00002.1, Sme2.5_08536.1_g00001.1, Sme2.5_08571.1_g00002.1, Sme2.5_08596.1_g00001.1, Sme2.5_08654.1_g00003.1,
Sme2.5_08663.1_g00004.1, Sme2.5_08702.1_g00001.1, Sme2.5_08789.1_g00002.1, Sme2.5_08790.1_g00002.1, Sme2.5_08800.1_g00001.1, Sme2.5_08816.1_g00001.1, Sme2.5_08824.1_g00003.1, Sme2.5_08839.1_g00002.1, Sme2.5_08848.1_g00002.1, Sme2.5_08863.1_g00001.1, Sme2.5_08893.1_g00001.1, Sme2.5_08895.1_g00002.1, Sme2.5_08913.1_g00001.1, Sme2.5_08923.1_g00002.1, Sme2.5_08970.1_g00002.1, Sme2.5_09024.1_g00001.1, Sme2.5_09025.1_g00003.1, Sme2.5_09050.1_g00002.1, Sme2.5_09060.1_g00001.1, Sme2.5_09063.1_g00001.1, Sme2.5_09092.1_g00003.1, Sme2.5_09104.1_g00001.1, Sme2.5_09104.1_g00003.1, Sme2.5_09121.1_g00006.1, Sme2.5_09131.1_g00002.1,
Sme2.5_09231.1_g00001.1, Sme2.5_09238.1_g00002.1, Sme2.5_09258.1_g00001.1, Sme2.5_09267.1_g00003.1, Sme2.5_09271.1_g00001.1, Sme2.5_09273.1_g00003.1, Sme2.5_09275.1_g00002.1, Sme2.5_09285.1_g00002.1, Sme2.5_09293.1_g00002.1, Sme2.5_09299.1_g00004.1, Sme2.5_09301.1_g00002.1, Sme2.5_09304.1_g00001.1, Sme2.5_09323.1_g00002.1, Sme2.5_09344.1_g00003.1, Sme2.5_09390.1_g00001.1, Sme2.5_09407.1_g00003.1, Sme2.5_09428.1_g00001.1, Sme2.5_09446.1_g00003.1, Sme2.5_09460.1_g00001.1, Sme2.5_09469.1_g00001.1, Sme2.5_09501.1_g00002.1, Sme2.5_09625.1_g00001.1, Sme2.5_09631.1_g00001.1, Sme2.5_09645.1_g00003.1, Sme2.5_09676.1_g00003.1,
Sme2.5_09705.1_g00002.1, Sme2.5_09725.1_g00001.1, Sme2.5_09734.1_g00001.1, Sme2.5_09810.1_g00004.1, Sme2.5_09816.1_g00001.1, Sme2.5_09816.1_g00002.1, Sme2.5_09817.1_g00002.1, Sme2.5_09856.1_g00003.1, Sme2.5_09856.1_g00004.1, Sme2.5_09890.1_g00002.1, Sme2.5_09893.1_g00001.1, Sme2.5_09893.1_g00002.1, Sme2.5_09893.1_g00004.1, Sme2.5_09930.1_g00001.1, Sme2.5_09952.1_g00001.1, Sme2.5_09960.1_g00001.1, Sme2.5_09960.1_g00002.1, Sme2.5_09973.1_g00002.1, Sme2.5_09998.1_g00002.1, Sme2.5_10017.1_g00003.1, Sme2.5_10019.1_g00001.1, Sme2.5_10025.1_g00003.1, Sme2.5_10069.1_g00001.1, Sme2.5_10084.1_g00002.1, Sme2.5_10084.1_g00003.1,
Sme2.5_10086.1_g00002.1, Sme2.5_10095.1_g00003.1, Sme2.5_10111.1_g00002.1, Sme2.5_10111.1_g00003.1, Sme2.5_10116.1_g00002.1, Sme2.5_10153.1_g00002.1, Sme2.5_10160.1_g00002.1, Sme2.5_10175.1_g00002.1, Sme2.5_10175.1_g00003.1, Sme2.5_10186.1_g00002.1, Sme2.5_10194.1_g00002.1, Sme2.5_10199.1_g00002.1, Sme2.5_10223.1_g00002.1, Sme2.5_10272.1_g00005.1, Sme2.5_10296.1_g00001.1, Sme2.5_10296.1_g00002.1, Sme2.5_10309.1_g00003.1, Sme2.5_10322.1_g00001.1, Sme2.5_10323.1_g00002.1, Sme2.5_10364.1_g00005.1, Sme2.5_10368.1_g00001.1, Sme2.5_10418.1_g00003.1, Sme2.5_10445.1_g00001.1, Sme2.5_10447.1_g00001.1, Sme2.5_10468.1_g00002.1,
Sme2.5_10468.1_g00004.1, Sme2.5_10468.1_g00005.1, Sme2.5_10475.1_g00001.1, Sme2.5_10487.1_g00002.1, Sme2.5_10630.1_g00002.1, Sme2.5_10695.1_g00002.1, Sme2.5_10698.1_g00002.1, Sme2.5_10732.1_g00001.1, Sme2.5_10735.1_g00003.1, Sme2.5_10806.1_g00001.1, Sme2.5_10807.1_g00001.1, Sme2.5_10812.1_g00002.1, Sme2.5_10817.1_g00002.1, Sme2.5_10820.1_g00001.1, Sme2.5_10860.1_g00001.1, Sme2.5_10868.1_g00001.1, Sme2.5_10886.1_g00002.1, Sme2.5_10889.1_g00001.1, Sme2.5_10898.1_g00001.1, Sme2.5_10937.1_g00001.1, Sme2.5_10946.1_g00002.1, Sme2.5_10972.1_g00003.1, Sme2.5_10991.1_g00001.1, Sme2.5_10995.1_g00002.1, Sme2.5_11006.1_g00002.1,
Sme2.5_11022.1_g00001.1, Sme2.5_11031.1_g00001.1, Sme2.5_11031.1_g00002.1, Sme2.5_11032.1_g00004.1, Sme2.5_11068.1_g00001.1, Sme2.5_11114.1_g00001.1, Sme2.5_11120.1_g00003.1, Sme2.5_11121.1_g00001.1, Sme2.5_11136.1_g00001.1, Sme2.5_11147.1_g00002.1, Sme2.5_11149.1_g00001.1, Sme2.5_11150.1_g00004.1, Sme2.5_11156.1_g00001.1, Sme2.5_11179.1_g00001.1, Sme2.5_11186.1_g00003.1, Sme2.5_11216.1_g00004.1, Sme2.5_11242.1_g00005.1, Sme2.5_11247.1_g00002.1, Sme2.5_11276.1_g00001.1, Sme2.5_11278.1_g00001.1, Sme2.5_11326.1_g00002.1, Sme2.5_11326.1_g00003.1, Sme2.5_11373.1_g00001.1, Sme2.5_11410.1_g00003.1, Sme2.5_11416.1_g00001.1,
Sme2.5_11416.1_g00003.1, Sme2.5_11417.1_g00002.1, Sme2.5_11428.1_g00002.1, Sme2.5_11465.1_g00003.1, Sme2.5_11474.1_g00002.1, Sme2.5_11483.1_g00002.1, Sme2.5_11598.1_g00001.1, Sme2.5_11598.1_g00002.1, Sme2.5_11611.1_g00001.1, Sme2.5_11613.1_g00003.1, Sme2.5_11628.1_g00003.1, Sme2.5_11628.1_g00004.1, Sme2.5_11637.1_g00002.1, Sme2.5_11651.1_g00004.1, Sme2.5_11658.1_g00004.1, Sme2.5_11708.1_g00003.1, Sme2.5_11708.1_g00004.1, Sme2.5_11764.1_g00001.1, Sme2.5_11767.1_g00003.1, Sme2.5_11790.1_g00002.1, Sme2.5_11884.1_g00002.1, Sme2.5_11899.1_g00002.1, Sme2.5_11902.1_g00004.1, Sme2.5_11910.1_g00002.1, Sme2.5_11919.1_g00001.1,
Sme2.5_11931.1_g00002.1, Sme2.5_11959.1_g00002.1, Sme2.5_11982.1_g00002.1, Sme2.5_11983.1_g00001.1, Sme2.5_12010.1_g00002.1, Sme2.5_12023.1_g00001.1, Sme2.5_12042.1_g00002.1, Sme2.5_12057.1_g00002.1, Sme2.5_12074.1_g00001.1, Sme2.5_12117.1_g00001.1, Sme2.5_12143.1_g00002.1, Sme2.5_12162.1_g00001.1, Sme2.5_12197.1_g00001.1, Sme2.5_12204.1_g00002.1, Sme2.5_12225.1_g00001.1, Sme2.5_12228.1_g00002.1, Sme2.5_12308.1_g00002.1, Sme2.5_12308.1_g00003.1, Sme2.5_12311.1_g00003.1, Sme2.5_12319.1_g00002.1, Sme2.5_12328.1_g00001.1, Sme2.5_12359.1_g00001.1, Sme2.5_12375.1_g00002.1, Sme2.5_12398.1_g00002.1, Sme2.5_12457.1_g00003.1,
Sme2.5_12525.1_g00002.1, Sme2.5_12550.1_g00001.1, Sme2.5_12564.1_g00001.1, Sme2.5_12568.1_g00002.1, Sme2.5_12574.1_g00004.1, Sme2.5_12724.1_g00002.1, Sme2.5_12749.1_g00001.1, Sme2.5_12788.1_g00001.1, Sme2.5_12811.1_g00001.1, Sme2.5_12826.1_g00001.1, Sme2.5_12889.1_g00003.1, Sme2.5_12898.1_g00001.1, Sme2.5_12953.1_g00001.1, Sme2.5_13035.1_g00001.1, Sme2.5_13061.1_g00001.1, Sme2.5_13066.1_g00001.1, Sme2.5_13133.1_g00001.1, Sme2.5_13144.1_g00002.1, Sme2.5_13150.1_g00002.1, Sme2.5_13239.1_g00002.1, Sme2.5_13242.1_g00002.1, Sme2.5_13248.1_g00001.1, Sme2.5_13251.1_g00002.1, Sme2.5_13258.1_g00002.1, Sme2.5_13357.1_g00003.1,
Sme2.5_13387.1_g00001.1, Sme2.5_13397.1_g00002.1, Sme2.5_13403.1_g00001.1, Sme2.5_13435.1_g00001.1, Sme2.5_13441.1_g00003.1, Sme2.5_13457.1_g00002.1, Sme2.5_13469.1_g00001.1, Sme2.5_13503.1_g00001.1, Sme2.5_13516.1_g00001.1, Sme2.5_13610.1_g00001.1, Sme2.5_13635.1_g00001.1, Sme2.5_13653.1_g00002.1, Sme2.5_13781.1_g00001.1, Sme2.5_13805.1_g00002.1, Sme2.5_13815.1_g00002.1, Sme2.5_13824.1_g00001.1, Sme2.5_13833.1_g00004.1, Sme2.5_13834.1_g00002.1, Sme2.5_13903.1_g00001.1, Sme2.5_14001.1_g00001.1, Sme2.5_14027.1_g00001.1, Sme2.5_14108.1_g00001.1, Sme2.5_14120.1_g00001.1, Sme2.5_14178.1_g00001.1, Sme2.5_14213.1_g00001.1,
Sme2.5_14215.1_g00002.1, Sme2.5_14233.1_g00001.1, Sme2.5_14242.1_g00002.1, Sme2.5_14247.1_g00002.1, Sme2.5_14251.1_g00001.1, Sme2.5_14335.1_g00003.1, Sme2.5_14361.1_g00003.1, Sme2.5_14375.1_g00002.1, Sme2.5_14449.1_g00001.1, Sme2.5_14484.1_g00001.1, Sme2.5_14508.1_g00001.1, Sme2.5_14546.1_g00001.1, Sme2.5_14627.1_g00002.1, Sme2.5_14673.1_g00001.1, Sme2.5_14678.1_g00001.1, Sme2.5_14713.1_g00002.1, Sme2.5_14763.1_g00001.1, Sme2.5_14812.1_g00001.1, Sme2.5_14848.1_g00001.1, Sme2.5_14857.1_g00002.1, Sme2.5_14977.1_g00001.1, Sme2.5_15013.1_g00002.1, Sme2.5_15145.1_g00001.1, Sme2.5_15149.1_g00002.1, Sme2.5_15157.1_g00001.1,
Sme2.5_15180.1_g00001.1, Sme2.5_15234.1_g00002.1, Sme2.5_15248.1_g00001.1, Sme2.5_15305.1_g00001.1, Sme2.5_15329.1_g00001.1, Sme2.5_15347.1_g00001.1, Sme2.5_15394.1_g00001.1, Sme2.5_15442.1_g00001.1, Sme2.5_15449.1_g00001.1, Sme2.5_15480.1_g00001.1, Sme2.5_15498.1_g00001.1, Sme2.5_15506.1_g00002.1, Sme2.5_15517.1_g00001.1, Sme2.5_15555.1_g00001.1, Sme2.5_15598.1_g00001.1, Sme2.5_15645.1_g00002.1, Sme2.5_15793.1_g00001.1, Sme2.5_15817.1_g00002.1, Sme2.5_15976.1_g00001.1, Sme2.5_16061.1_g00003.1, Sme2.5_16173.1_g00001.1, Sme2.5_16184.1_g00005.1, Sme2.5_16193.1_g00001.1, Sme2.5_16196.1_g00003.1, Sme2.5_16218.1_g00001.1,
Sme2.5_16251.1_g00001.1, Sme2.5_16299.1_g00001.1, Sme2.5_16302.1_g00001.1, Sme2.5_16323.1_g00001.1, Sme2.5_16451.1_g00001.1, Sme2.5_16467.1_g00002.1, Sme2.5_16472.1_g00001.1, Sme2.5_16516.1_g00001.1, Sme2.5_16580.1_g00001.1, Sme2.5_16585.1_g00001.1, Sme2.5_16658.1_g00002.1, Sme2.5_16724.1_g00002.1, Sme2.5_16752.1_g00001.1, Sme2.5_16775.1_g00001.1, Sme2.5_16788.1_g00001.1, Sme2.5_16788.1_g00002.1, Sme2.5_16849.1_g00001.1, Sme2.5_16850.1_g00002.1, Sme2.5_16889.1_g00001.1, Sme2.5_16891.1_g00001.1, Sme2.5_16896.1_g00001.1, Sme2.5_16903.1_g00002.1, Sme2.5_16913.1_g00001.1, Sme2.5_16957.1_g00001.1, Sme2.5_16977.1_g00002.1,
Sme2.5_17207.1_g00001.1, Sme2.5_17271.1_g00001.1, Sme2.5_17271.1_g00002.1, Sme2.5_17358.1_g00001.1, Sme2.5_17393.1_g00002.1, Sme2.5_17469.1_g00001.1, Sme2.5_17524.1_g00001.1, Sme2.5_17570.1_g00002.1, Sme2.5_17600.1_g00001.1, Sme2.5_17600.1_g00002.1, Sme2.5_17627.1_g00002.1, Sme2.5_17655.1_g00002.1, Sme2.5_17680.1_g00001.1, Sme2.5_17728.1_g00001.1, Sme2.5_17811.1_g00002.1, Sme2.5_17852.1_g00001.1, Sme2.5_17980.1_g00002.1, Sme2.5_18017.1_g00001.1, Sme2.5_18094.1_g00001.1, Sme2.5_18100.1_g00001.1, Sme2.5_18331.1_g00002.1, Sme2.5_18404.1_g00002.1, Sme2.5_18404.1_g00003.1, Sme2.5_18523.1_g00001.1, Sme2.5_18587.1_g00001.1,
Sme2.5_18623.1_g00002.1, Sme2.5_18635.1_g00001.1, Sme2.5_18709.1_g00001.1, Sme2.5_18766.1_g00002.1, Sme2.5_18790.1_g00001.1, Sme2.5_18806.1_g00001.1, Sme2.5_18807.1_g00002.1, Sme2.5_18848.1_g00001.1, Sme2.5_18927.1_g00001.1, Sme2.5_18933.1_g00001.1, Sme2.5_18942.1_g00002.1, Sme2.5_19049.1_g00001.1, Sme2.5_19051.1_g00002.1, Sme2.5_19092.1_g00001.1, Sme2.5_19201.1_g00001.1, Sme2.5_19235.1_g00001.1, Sme2.5_19240.1_g00002.1, Sme2.5_19270.1_g00001.1, Sme2.5_19357.1_g00001.1, Sme2.5_19379.1_g00001.1, Sme2.5_19410.1_g00001.1, Sme2.5_19589.1_g00002.1, Sme2.5_19628.1_g00001.1, Sme2.5_19681.1_g00001.1, Sme2.5_19738.1_g00001.1,
Sme2.5_19773.1_g00001.1, Sme2.5_19903.1_g00001.1, Sme2.5_19941.1_g00001.1, Sme2.5_19963.1_g00001.1, Sme2.5_20094.1_g00001.1, Sme2.5_20178.1_g00001.1, Sme2.5_20186.1_g00001.1, Sme2.5_20224.1_g00001.1, Sme2.5_20242.1_g00001.1, Sme2.5_20258.1_g00001.1, Sme2.5_20360.1_g00001.1, Sme2.5_20411.1_g00001.1, Sme2.5_20440.1_g00001.1, Sme2.5_20536.1_g00002.1, Sme2.5_20555.1_g00001.1, Sme2.5_20623.1_g00001.1, Sme2.5_20793.1_g00001.1, Sme2.5_20837.1_g00001.1, Sme2.5_20991.1_g00001.1, Sme2.5_21088.1_g00002.1, Sme2.5_21212.1_g00001.1, Sme2.5_21325.1_g00001.1, Sme2.5_21329.1_g00001.1, Sme2.5_21518.1_g00001.1, Sme2.5_21619.1_g00001.1,
Sme2.5_21859.1_g00001.1, Sme2.5_21897.1_g00001.1, Sme2.5_21953.1_g00002.1, Sme2.5_22126.1_g00001.1, Sme2.5_22156.1_g00001.1, Sme2.5_22251.1_g00001.1, Sme2.5_22478.1_g00001.1, Sme2.5_22545.1_g00001.1, Sme2.5_22580.1_g00001.1, Sme2.5_22769.1_g00001.1, Sme2.5_22825.1_g00002.1, Sme2.5_23358.1_g00001.1, Sme2.5_23383.1_g00002.1, Sme2.5_23730.1_g00001.1, Sme2.5_23893.1_g00002.1, Sme2.5_23974.1_g00001.1, Sme2.5_24080.1_g00001.1, Sme2.5_24142.1_g00001.1, Sme2.5_24185.1_g00001.1, Sme2.5_24216.1_g00001.1, Sme2.5_24238.1_g00001.1, Sme2.5_24343.1_g00001.1, Sme2.5_24583.1_g00001.1, Sme2.5_24700.1_g00001.1, Sme2.5_24778.1_g00001.1,
Sme2.5_24961.1_g00001.1, Sme2.5_24963.1_g00002.1, Sme2.5_25162.1_g00001.1, Sme2.5_25690.1_g00001.1, Sme2.5_25697.1_g00001.1, Sme2.5_25841.1_g00002.1, Sme2.5_26108.1_g00001.1, Sme2.5_26228.1_g00001.1, Sme2.5_26332.1_g00001.1, Sme2.5_26450.1_g00001.1, Sme2.5_26705.1_g00001.1, Sme2.5_26715.1_g00001.1, Sme2.5_26720.1_g00001.1, Sme2.5_27099.1_g00001.1, Sme2.5_27252.1_g00001.1, Sme2.5_28171.1_g00001.1, Sme2.5_28547.1_g00001.1, Sme2.5_29015.1_g00001.1, Sme2.5_29441.1_g00001.1, Sme2.5_29739.1_g00001.1, Sme2.5_29835.1_g00001.1, Sme2.5_29867.1_g00001.1, Sme2.5_30193.1_g00001.1, Sme2.5_30719.1_g00001.1, Sme2.5_30726.1_g00001.1,
Sme2.5_33111.1_g00001.1
